# Protein homeostasis > ubiquitin-proteasome system > ubiquitin-fold protein deconjugation > RUB deconjugation > COP9 signalosome complex > component CSN3

Organism: Pisum sativum
Source: MapMan bin assignment (PLAZA 5.0)

Genes assigned to this bin (1):
- Psat1g084880

Identifier: 19.2.3.3.1.3
Parent bin: Protein homeostasis > ubiquitin-proteasome system > ubiquitin-fold protein deconjugation > RUB deconjugation > COP9 signalosome complex
